Pathway: Butanoate metabolism - Austrofundulus limnaeus (annual killifish)
KEGG pathway alim00650
Organism: Austrofundulus limnaeus (annual killifish) (Eukaryotes > Animals > Fishes > other Teleostei)
Projected from a reference pathway through KEGG orthologs, so not all of it need apply to this organism.
Class: Metabolism > Carbohydrate metabolism

## GABA (gamma-Aminobutyrate) shunt (module M00027, complete in this genome)
1) L-Glutamate => 4-Aminobutanoate. L-Glutamate <=> 4-Aminobutanoate + CO2 (R00261, EC 4.1.1.15). Catalysed by glutamate decarboxylase: gad2 (106515551), gad1 (106512811), 106513813.
2) 4-Aminobutanoate <=> Succinate semialdehyde. 4-Aminobutanoate + 2-Oxoglutarate <=> Succinate semialdehyde + L-Glutamate (R01648, EC 2.6.1.19). Catalysed by 4-aminobutyrate aminotransferase / (S)-3-amino-2-methylpropionate transaminase: abat (106526376).
3) Succinate semialdehyde => Succinate. Succinate semialdehyde + NAD+ + H2O <=> Succinate + NADH + H+ (R00713, EC 1.2.1.24). Catalysed by succinate-semialdehyde dehydrogenase: aldh5a1 (106537138).

## Ketone body biosynthesis, acetyl-CoA => acetoacetate/3-hydroxybutyrate/acetone (module M00088, partly present)
1) Acetyl-CoA <=> Acetoacetyl-CoA. 2 Acetyl-CoA <=> CoA + Acetoacetyl-CoA (R00238, EC 2.3.1.9). Catalysed by acetyl-CoA C-acetyltransferase: acat2 (106518631), acat1 (106526518).
2) Acetoacetyl-CoA + Acetyl-CoA => (S)-3-Hydroxy-3-methylglutaryl-CoA. (S)-3-Hydroxy-3-methylglutaryl-CoA + CoA <=> Acetyl-CoA + H2O + Acetoacetyl-CoA (R01978, EC 2.3.3.10). Catalysed by hydroxymethylglutaryl-CoA synthase: hmgcs1 (106513794).
3) (S)-3-Hydroxy-3-methylglutaryl-CoA => Acetoacetate + Acetyl-CoA. (S)-3-Hydroxy-3-methylglutaryl-CoA <=> Acetyl-CoA + Acetoacetate (R01360, EC 4.1.3.4). Catalysed by hydroxymethylglutaryl-CoA lyase: hmgcl (106519320), hmgcll1 (106523893), 106534947.
4) Acetoacetate <=> (R)-3-Hydroxybutanoate. (R)-3-Hydroxybutanoate + NAD+ <=> Acetoacetate + NADH + H+ (R01361, EC 1.1.1.30). Catalysed by 3-hydroxybutyrate dehydrogenase: bdh1 (106513364).
5) From the product of step 3: Acetoacetate => Acetone. Reaction R01366. No gene is listed for this step.

## Further reactions
  Acetoacetate <=> Acetoacetyl-CoA. Succinyl-CoA + Acetoacetate <=> Succinate + Acetoacetyl-CoA (R00410, EC 2.8.3.5). Catalysed by 3-oxoacid CoA-transferase: oxct1a (106513714).
  Acetoacetate => Acetoacetyl-CoA. ATP + Acetoacetate + CoA <=> AMP + Diphosphate + Acetoacetyl-CoA (R01357, EC 6.2.1.16). Catalysed by acetoacetyl-CoA synthetase: aacs (106519873).
  Butanoyl-CoA => Crotonoyl-CoA. Butanoyl-CoA + FAD <=> FADH2 + Crotonoyl-CoA (R01175, EC 1.3.8.1). Catalysed by butyryl-CoA dehydrogenase: acads (106526092).
  Crotonoyl-CoA <=> (S)-3-Hydroxybutanoyl-CoA. (S)-3-Hydroxybutanoyl-CoA <=> Crotonoyl-CoA + H2O (R03026, EC 4.2.1.17). Catalysed by enoyl-CoA hydratase: echs1 (106522436); enoyl-CoA hydratase / 3-hydroxyacyl-CoA dehydrogenase / 3,2-trans-enoyl-CoA isomerase: ehhadh (106523328); enoyl-CoA hydratase / long-chain 3-hydroxyacyl-CoA dehydrogenase: hadhab (106529789).
  (S)-3-Hydroxybutanoyl-CoA <=> Acetoacetyl-CoA. (S)-3-Hydroxybutanoyl-CoA + NAD+ <=> Acetoacetyl-CoA + NADH + H+ (R01975, EC 1.1.1.35). Catalysed by 3-hydroxyacyl-CoA dehydrogenase: hadh (106517065); enoyl-CoA hydratase / 3-hydroxyacyl-CoA dehydrogenase / 3,2-trans-enoyl-CoA isomerase: ehhadh.
  2-Oxoglutarate => 2-Hydroxyglutarate. 2-Hydroxyglutarate + FAD <=> 2-Oxoglutarate + FADH2 (R03534, EC 1.1.99.2). Catalysed by 2-hydroxyglutarate dehydrogenase: l2hgdh (106528408).

## Compounds on the reference map, across all species
Pyruvate; Acetyl-CoA; L-Glutamate; 2-Oxoglutarate; Succinate; Succinyl-CoA; Fumarate; Methanol; Butanoyl-CoA; Acetoacetate; Acetone; Succinate semialdehyde; Butanoic acid; Acetoacetyl-CoA; 4-Aminobutanoate; (S)-3-Hydroxy-3-methylglutaryl-CoA; (R)-Malate; Diacetyl; (R)-Acetoin; Crotonoyl-CoA; 4-Hydroxybutanoic acid; (R)-3-Hydroxybutanoate; (S)-3-Hydroxybutanoyl-CoA; Maleic acid; Butanal; (S)-Acetoin; Propan-2-ol; Vinylacetyl-CoA; Glutaconyl-1-CoA; Butanoylphosphate; 2-Hydroxyglutarate; (R,R)-Butane-2,3-diol; (S,S)-Butane-2,3-diol; 2-Hydroxyglutaryl-CoA; (R)-3-Hydroxybutanoyl-CoA; (R)-3-((R)-3-Hydroxybutanoyloxy)butanoate; (S)-2-Acetolactate; 1-Butanol; Poly-beta-hydroxybutyrate; 3-Butynoate; 3-Butyn-1-al; 3-Butyn-1-ol; 4-Hydroxybutyryl-CoA; Methyl acetate; meso-2,3-Butanediol; Propane; Butane

## Modules complete in this genome
  GABA (gamma-Aminobutyrate) shunt (M00027)

## Related pathways
  Glycolysis / Gluconeogenesis; Citrate cycle (TCA cycle); Alanine, aspartate and glutamate metabolism; Arginine and proline metabolism; Pyruvate metabolism; Vitamin B6 metabolism
